Protein neddylation in Colletotrichum sidae

Class: Protein modification. Proteins placed by automatic annotation (unreviewed entries).

Other members. Genes: UBA3 (C8034_v007228, A0A4R8TS96)
